Metabolism of proteins

Organism: Schizosaccharomyces pombe
Source: Reactome R-SPO-392499; GO: protein metabolic process (GO:0019538)

Inferred computationally, by protein orthology, from the curated human pathway; names of forms and residue numbers follow that pathway's proteins.

Evidence (PubMed): 17998403, 22649613, 6117463, 23026158

Sub-pathways:
- Mitochondrial protein degradation
- Protein repair
- Post-translational protein modification
- Protein folding
- Peptide hormone metabolism
- Translation

Members (sub-pathways included) (478): MDH1, SPAC13C5.01c, SPAC13C5.05c, SPAC13G6.05c, SPAC14C4.15c, SPAC15A10.12c, SPAC17A5.08, SPAC17H9.07, SPAC1A6.02, SPAC1F5.02, SPAC20G8.02, SPAC22F8.04, SPAC23C4.06c, SPAC24C9.06c, SPAC25G10.08, SPAC2E11.08, SPAC31A2.04c, SPAC3A11.03, SPAC3A12.13c, SPAC3H8.09c, SPAC4D7.04c, SPAC4F10.05c, SPAC4F10.18, SPAC4H3.09, SPAC56F8.03, SPAC6G10.04c, SPAC7D4.09c, SPAC890.06, SPAC9E9.09c, SPBC1105.01, SPBC1271.04c, SPBC12C2.11, SPBC13G1.02, SPBC15C4.03, SPBC16E9.09c, SPBC16E9.19, SPBC17D11.08, SPBC18E5.10, SPBC211.03c, SPBC28F2.11, SPBC4.03c, SPBC460.02c, SPBC577.10, SPBC646.16, SPBC887.13c, SPBPJ4664.04, SPCC1183.02, SPCC18.17c, SPCC24B10.16c, SPCC285.14, SPCC622.14, aim22, ain1, alg1, alg12, alg13, alg14, alg2, alg3, alg5, alg6, alg8, alg9, alm1, amo1, anc1, arf1, aru1, atp1, atp2, atp3, atp5, atp6, atp7, bet1, bet3, bet4, bet5, bos1, cal1, car1, cct1, cct2, cct3, cct4, cct5, cct6, cct7, cct8, cdc48, cdt2, ceo2, cis4, cit1, ckn1, clr3, clr6, cmb1, cox1, cox4, cox6, crp79, crs1, csh3, cul1, cul3, cut11, dbp2, ddb1, dom34, dph1, dph2, dph3, dph5, dpm1, dpm2, dpm3, eft201, eif3f, eif3h, eif3m, emp24, erd2, erv25, fum1, gcn3, gcv3, git5, glo3, gms1, gna1, gos1, gpi1, gpi10, gpi12, gpi15, gpi18, gpi2, gpi3, gpt2, gwt1, gyp10, hbs1, hcs1, hem15, hhf1, hse1, hsp3106, hsp60, hus5, hxk1, hxk2, int6, ipp1, iqw1, ism1, its8, jhd1, jmj1, kgd1, kgd2, knd1, lat1, lcb4, let1, lia1, lub1, mam4, mas2, mdb1, mei4, mis16, moe1, mpg1, mrp4, mrpl12, mrpl32, mtq2, mtr1, mts2, mug137, mug71, mug84, mug87, mvd1, nas2, nep1, nhp6, nip1, nop58, npl4, nse1, nse2, nse3, nse4, nsp1, nup107, nup120, nup131, nup184, nup186, nup189, nup40, nup44, nup45, nup61, nup82, nup85, nus1, ofd1, otu1, pab1, pam1, pcm2, pcn1, pcu4, pdb1, pdf1, pim1, pka1, pkp1, pli1, pmi40, pmm1, pmt3, png1, png2, pof10, pof7, pop1, ppk15, pre10, pre3, pre6, pre8, pro1, prz1, psc3, psm1, psm3, psy1, ptb1, pts1, pup1, pup2, pup3, qcr8, rad21, rad31, rad60, rae1, rbx1, rec11, rem1, ret3, rhp41, rim1, rkr1, rli1, rmt1, rna1, rnp24, rpl1001, rpl1002, rpl101, rpl1101, rpl1102, rpl1201, rpl1202, rpl13, rpl14, rpl15, rpl1502, rpl1601, rpl1602, rpl1702, rpl1801, rpl1802, rpl1902, rpl2001, rpl2002, rpl2101, rpl2102, rpl2301, rpl2302, rpl2401, rpl2502, rpl26, rpl2702, rpl2801, rpl2802, rpl29, rpl3001, rpl301, rpl302, rpl31, rpl3201, rpl35, rpl35a, rpl3601, rpl3602, rpl3702, rpl3703, rpl3801, rpl39, rpl402, rpl42, rpl44, rpl502, rpl6, rpl701, rpl8, rpl801, rpl802, rpl803, rpl901, rpn1, rpn11, rpn12, rpn1301, rpn2, rpn3, rpn501, rpn502, rpn6, rpn7, rpn8, rpn9, rpp0, rpp101, rpp102, rpp203, rps001, rps1002, rps101, rps1101, rps1102, rps1201, rps13, rps1401, rps1402, rps1501, rps1502, rps1601, rps1602, rps1701, rps1702, rps1801, rps1802, rps1901, rps2, rps20, rps21, rps2201, rps2202, rps23, rps2302, rps2401, rps2402, rps2501, rps2602, rps27, rps2801, rps2802, rps29, rps3, rps401, rps402, rps403, rps5, rps502, rps602, rps7, rps802, rps901, rpt1, rpt3, rpt4, rqc1, rsc7, rti1, ryh1, sar1, sbp1, sce3, sec13, sec17, sec18, sec21, sec232, sec24, sec26, sec27, sec28, sec31, sec59, sec65, sed5, see1, seh1, sep1, sft1, shm2, skp1, sks2, sly1, smc5, smc6, smp3, sof1, spo14, srp14, srp54, srp68, srp72, ssa1, ssa2, ssc1, sst2, ssz1, sum1, sup35, sup45, swd1, swd3, taf5, taf73, tbp1, tef102, tef103, tef5, thp1, tif1, tif11, tif211, tif212, tif213, tif222, tif223, tif224, tif225, tif32, tif35, tif452, tif471, tif5, tif51a, tif51b, tim54, top1, top2, trm112, trs120, trs20, trs23, trs31, uap1, uba2, ubl1, ubp6, ubx2, uch1, uch2, ufd1, ulp1, ump1, uso1, wdr21, ykt6, ypt1, ypt2, ypt3, ypt4, ypt5, ypt7, ypt71, yta12, ytm1